# lipid metabolism > FA synthesis and FA elongation > ACP thioesterase

Organism: Eucalyptus grandis
Source: MapMan bin assignment (MapMan 3, Phytozome 201)

Genes assigned to this bin (9):
- LOC104456526 (oleoyl-acyl carrier protein thioesterase 1, chloroplastic)
- LOC104436629 (palmitoyl-acyl carrier protein thioesterase, chloroplastic)
- EUGRSUZ_H00771
- LOC104456525 (oleoyl-acyl carrier protein thioesterase 1, chloroplastic)
- LOC104438474 (palmitoyl-acyl carrier protein thioesterase, chloroplastic)
- LOC104456524 (oleoyl-acyl carrier protein thioesterase 1, chloroplastic)
- LOC104416677 (palmitoyl-acyl carrier protein thioesterase, chloroplastic)
- LOC104456523 (oleoyl-acyl carrier protein thioesterase 1, chloroplastic)
- LOC104455666 (palmitoyl-acyl carrier protein thioesterase, chloroplastic)

Identifier: 11.1.7
Parent bin: lipid metabolism > FA synthesis and FA elongation
